A KEGG organism pathway
Organism: Microbacterium terricola (Prokaryotes > Bacteria > Actinomycetota > Microbacterium)
Projected from a reference pathway through KEGG orthologs, so not all of it need apply to this organism.
Only part of this genome's gene assignments is listed here.

Genes
* cysE (OAU46_10540): serine O-acetyltransferase [K00640; EC 2.3.1.30]
* OAU46_10520: undecaprenyl\/decaprenyl-phosphate alpha-N-acetylglucosaminyl 1-phosphate transferase [K02851; EC 2.7.8.33, 2.7.8.35]
* OAU46_12405: acetyltransferase [K03818; EC 2.3.1.-]
* OAU46_12510: glycosyltransferase family 2 protein [K11936; EC 2.4.1.-]

This pathway is Exopolysaccharide biosynthesis - Microbacterium terricola.
KEGG pathway mtec00543
Class: Metabolism > Glycan biosynthesis and metabolism

Extracellular polysaccharides or exopolysaccharides (EPS) are diverse macromolecules synthesized by microorganisms and secreted into the surrounding environment. Major parts of biofilms for bacterial communities are formed by exopolysaccharides, such as colonic acid, alginate, Psl polysaccharide, poly-N-acetyl-glucosamine and vibrio polysaccharide. Other examples of EPSs include amylovoran and stewartan in plant-pathogenic bacteria, as well as industrially used xanthan.
